Pathway: Peptidoglycan biosynthesis - Campylobacter sputorum
KEGG pathway cspf00550
Organism: Campylobacter sputorum (Prokaryotes > Bacteria > Campylobacterota > Campylobacter)
Derived from the reference map by orthology, which does not show that the pathway is active here.
Class: Metabolism > Glycan biosynthesis and metabolism

Peptidoglycan is a macromolecule made of long aminosugar strands cross-linked by short peptides. It forms the cell wall in bacteria surrounding the cytoplasmic membrane. The glycan strands are typically comprised of repeating N-acetylglucosamine (GlcNAc) and N-acetylmuramic acid (MurNAc) disaccharides. Each MurNAc is linked to a peptide of three to five amino acid residues. Disaccharide subunits are first assembled on the cytoplasmic side of the bacterial membrane on a polyisoprenoid anchor (lipid I and II). Polymerization of disaccharide subunits by transglycosylases and cross-linking of glycan strands by transpeptidases occur on the other side of the membrane. Bacterial cell wall biosynthesis inhibitors form a major class of antibiotics.

## Reactions
  UDP-N-acetyl-alpha-D-glucosamine => UDP-N-acetyl-3-(1-carboxyvinyl)-D-glucosamine. Phosphoenolpyruvate + UDP-N-acetyl-alpha-D-glucosamine <=> UDP-N-acetyl-3-(1-carboxyvinyl)-D-glucosamine + Orthophosphate (R00660, EC 2.5.1.7). Catalysed by UDP-N-acetylglucosamine 1-carboxyvinyltransferase: murA (CSF_1129).
  UDP-N-acetyl-3-(1-carboxyvinyl)-D-glucosamine => UDP-N-acetylmuramate. UDP-N-acetylmuramate + NAD+ <=> UDP-N-acetyl-3-(1-carboxyvinyl)-D-glucosamine + NADH + H+ (R03191, EC 1.3.1.98). Catalysed by UDP-N-acetylmuramate dehydrogenase: murB (CSF_1570).
  UDP-N-acetylmuramate => UDP-N-acetylmuramoyl-L-alanine. ATP + UDP-N-acetylmuramate + L-Alanine <=> ADP + Orthophosphate + UDP-N-acetylmuramoyl-L-alanine (R03193, EC 6.3.2.8). Catalysed by UDP-N-acetylmuramate--alanine ligase: murC (CSF_1017).
  UDP-N-acetylmuramoyl-L-alanine => UDP-N-acetylmuramoyl-L-alanyl-D-glutamate. ATP + UDP-N-acetylmuramoyl-L-alanine + D-Glutamate <=> ADP + Orthophosphate + UDP-N-acetylmuramoyl-L-alanyl-D-glutamate (R02783, EC 6.3.2.9). Catalysed by UDP-N-acetylmuramoylalanine--D-glutamate ligase: murD (CSF_0928).
  UDP-N-acetylmuramoyl-L-alanyl-gamma-D-glutamyl-L-lysine + D-Alanyl-D-alanine => UDPMurNAc(oyl-L-Ala-D-gamma-Glu-L-Lys-D-Ala-D-Ala). ATP + UDP-N-acetylmuramoyl-L-alanyl-gamma-D-glutamyl-L-lysine + D-Alanyl-D-alanine <=> ADP + Orthophosphate + UDPMurNAc(oyl-L-Ala-D-gamma-Glu-L-Lys-D-Ala-D-Ala) (R04573, EC 6.3.2.10). Catalysed by UDP-N-acetylmuramoyl-tripeptide--D-alanyl-D-alanine ligase: murF (CSF_0027).
  UDPMurNAc(oyl-L-Ala-D-gamma-Glu-L-Lys-D-Ala-D-Ala) + di-trans,poly-cis-Undecaprenyl phosphate => MurAc(oyl-L-Ala-D-gamma-Glu-L-Lys-D-Ala-D-Ala)-diphospho-undecaprenol. UDPMurNAc(oyl-L-Ala-D-gamma-Glu-L-Lys-D-Ala-D-Ala) + di-trans,poly-cis-Undecaprenyl phosphate <=> UMP + MurAc(oyl-L-Ala-D-gamma-Glu-L-Lys-D-Ala-D-Ala)-diphospho-undecaprenol (R05629, EC 2.7.8.13). Catalysed by phospho-N-acetylmuramoyl-pentapeptide-transferase: mraY (CSF_0927).
  MurAc(oyl-L-Ala-D-gamma-Glu-L-Lys-D-Ala-D-Ala)-diphospho-undecaprenol => Undecaprenyl-diphospho-N-acetylmuramoyl-(N-acetylglucosamine)-L-alanyl-gamma-D-glutamyl-L-lysyl-D-alanyl-D-alanine. MurAc(oyl-L-Ala-D-gamma-Glu-L-Lys-D-Ala-D-Ala)-diphospho-undecaprenol + UDP-N-acetyl-alpha-D-glucosamine <=> Undecaprenyl-diphospho-N-acetylmuramoyl-(N-acetylglucosamine)-L-alanyl-gamma-D-glutamyl-L-lysyl-D-alanyl-D-alanine + UDP (R05662, EC 2.4.1.227). Catalysed by UDP-N-acetylglucosamine--N-acetylmuramyl-(pentapeptide) pyrophosphoryl-undecaprenol N-acetylglucosamine transferase: murG (CSF_0879).
  UDP-N-acetylmuramoyl-L-alanyl-D-glutamate => UDP-N-acetylmuramoyl-L-alanyl-gamma-D-glutamyl-meso-2,6-diaminopimelate. ATP + UDP-N-acetylmuramoyl-L-alanyl-D-glutamate + meso-2,6-Diaminoheptanedioate <=> ADP + Orthophosphate + UDP-N-acetylmuramoyl-L-alanyl-gamma-D-glutamyl-meso-2,6-diaminopimelate (R02788, EC 6.3.2.13). Catalysed by UDP-N-acetylmuramoyl-L-alanyl-D-glutamate--2,6-diaminopimelate ligase: murE (CSF_1752).
  UDP-N-acetylmuramoyl-L-alanyl-gamma-D-glutamyl-meso-2,6-diaminopimelate + D-Alanyl-D-alanine => UDP-N-acetylmuramoyl-L-alanyl-D-glutamyl-6-carboxy-L-lysyl-D-alanyl-D-alanine. ATP + UDP-N-acetylmuramoyl-L-alanyl-gamma-D-glutamyl-meso-2,6-diaminopimelate + D-Alanyl-D-alanine <=> ADP + Orthophosphate + UDP-N-acetylmuramoyl-L-alanyl-D-glutamyl-6-carboxy-L-lysyl-D-alanyl-D-alanine (R04617, EC 6.3.2.10). Catalysed by UDP-N-acetylmuramoyl-tripeptide--D-alanyl-D-alanine ligase: murF.
  UDP-N-acetylmuramoyl-L-alanyl-D-glutamyl-6-carboxy-L-lysyl-D-alanyl-D-alanine + di-trans,poly-cis-Undecaprenyl phosphate => Undecaprenyl-diphospho-N-acetylmuramoyl-L-alanyl-D-glutamyl-meso-2,6-diaminopimeloyl-D-alanyl-D-alanine. UDP-N-acetylmuramoyl-L-alanyl-D-glutamyl-6-carboxy-L-lysyl-D-alanyl-D-alanine + di-trans,poly-cis-Undecaprenyl phosphate <=> UMP + Undecaprenyl-diphospho-N-acetylmuramoyl-L-alanyl-D-glutamyl-meso-2,6-diaminopimeloyl-D-alanyl-D-alanine (R05630, EC 2.7.8.13). Catalysed by phospho-N-acetylmuramoyl-pentapeptide-transferase: mraY.
  Undecaprenyl-diphospho-N-acetylmuramoyl-L-alanyl-D-glutamyl-meso-2,6-diaminopimeloyl-D-alanyl-D-alanine => Undecaprenyl-diphospho-N-acetylmuramoyl-(N-acetylglucosamine)-L-alanyl-D-glutamyl-meso-2,6-diaminopimeloyl-D-alanyl-D-alanine. Undecaprenyl-diphospho-N-acetylmuramoyl-L-alanyl-D-glutamyl-meso-2,6-diaminopimeloyl-D-alanyl-D-alanine + UDP-N-acetyl-alpha-D-glucosamine <=> Undecaprenyl-diphospho-N-acetylmuramoyl-(N-acetylglucosamine)-L-alanyl-D-glutamyl-meso-2,6-diaminopimeloyl-D-alanyl-D-alanine + UDP (R05032, EC 2.4.1.227). Catalysed by UDP-N-acetylglucosamine--N-acetylmuramyl-(pentapeptide) pyrophosphoryl-undecaprenol N-acetylglucosamine transferase: murG.
  UDP-N-acetyl-3-(1-carboxyvinyl)-D-glucosamine => UDP-N-acetylmuramate. UDP-N-acetylmuramate + NADP+ <=> UDP-N-acetyl-3-(1-carboxyvinyl)-D-glucosamine + NADPH + H+ (R03192, EC 1.3.1.98). Catalysed by UDP-N-acetylmuramate dehydrogenase: murB.
  D-Alanine <=> D-Alanyl-D-alanine. ATP + 2 D-Alanine <=> ADP + Orthophosphate + D-Alanyl-D-alanine (R01150, EC 6.3.2.4). Catalysed by D-alanine-D-alanine ligase: ddlA (CSF_0024).
  trans,trans-Farnesyl diphosphate => di-trans,poly-cis-Undecaprenyl diphosphate. trans,trans-Farnesyl diphosphate + 8 Isopentenyl diphosphate <=> di-trans,poly-cis-Undecaprenyl diphosphate + 8 Diphosphate (R06447, EC 2.5.1.31). Catalysed by undecaprenyl diphosphate synthase: ispU (CSF_0788).
  di-trans,poly-cis-Undecaprenyl diphosphate => di-trans,poly-cis-Undecaprenyl phosphate. di-trans,poly-cis-Undecaprenyl diphosphate + H2O <=> di-trans,poly-cis-Undecaprenyl phosphate + Orthophosphate (R05627, EC 3.6.1.27). Catalysed by undecaprenyl-diphosphatase: bacA (CSF_0632).

## Other genes on the map
  pbpA (CSF_1548): penicillin-binding protein 1A [K05366; EC 2.4.99.28, 3.4.16.4]
  ftsW (CSF_0878): cell division protein, FtsW/RodA/SpoVE family [K03588; EC 2.4.99.28]
  rodA (CSF_1097): rod shape-determining protein [K05837; EC 2.4.99.28]
  mrdA (CSF_1552): penicillin-binding protein 2 [K05515; EC 3.4.16.4]
  ftsI (CSF_1177): cell division protein FtsI / penicillin-binding protein [K03587; EC 3.4.16.4]
